Cell cycle organisation > cell cycle control > cyclin-dependent regulation > cyclin-dependent protein kinase complex > catalytic component CDKD
Oryza brachyantha, MapMan bin assignment (PLAZA 5.0)

Identifier: 13.1.1.2.4
Parent bin: Cell cycle organisation > cell cycle control > cyclin-dependent regulation > cyclin-dependent protein kinase complex

Genes assigned to this bin (1):
- OB05G23190
